Molybdopterin biosynthesis in Serinus canaria

Class: Cofactor biosynthesis. Proteins placed by automatic annotation (unreviewed entries).

Member: molybdopterin synthase (EC 2.8.1.12). Genes: MOCS2 (A0A8C9N3P5)
  2 [molybdopterin-synthase sulfur-carrier protein]-C-terminal-Gly-aminoethanethioate + cyclic pyranopterin phosphate + H2O = molybdopterin + 2 [molybdopterin-synthase sulfur-carrier protein]-C-terminal Gly-Gly + 2 H(+) [RHEA:26333]
Member: molybdopterin molybdotransferase (EC 2.10.1.1); molybdopterin adenylyltransferase (EC 2.7.7.75). Genes: GPHN (A0A8C9NBB2)
  adenylyl-molybdopterin + molybdate = Mo-molybdopterin + AMP + H(+) [RHEA:35047]
  molybdopterin + ATP + H(+) = adenylyl-molybdopterin + diphosphate [RHEA:31331]
Member: molybdopterin-synthase adenylyltransferase (EC 2.7.7.80); molybdopterin synthase sulfurtransferase (EC 2.8.1.11). Genes: MOCS3 (A0A8C9NQA2)
  [molybdopterin-synthase sulfur-carrier protein]-C-terminal Gly-Gly + ATP + H(+) = [molybdopterin-synthase sulfur-carrier protein]-C-terminal Gly-Gly-AMP + diphosphate [RHEA:43616]
  [molybdopterin-synthase sulfur-carrier protein]-C-terminal Gly-Gly-AMP + S-sulfanyl-L-cysteinyl-[cysteine desulfurase] + AH2 = [molybdopterin-synthase sulfur-carrier protein]-C-terminal-Gly-aminoethanethioate + L-cysteinyl-[cysteine desulfurase] + A + AMP + 2 H(+) [RHEA:48612]
Member: cyclic pyranopterin monophosphate synthase (EC 4.6.1.17); GTP 3',8-cyclase (EC 4.1.99.22). Genes: MOCS1 (A0A8C9NBL1)
  (8S)-3',8-cyclo-7,8-dihydroguanosine 5'-triphosphate = cyclic pyranopterin phosphate + diphosphate [RHEA:49580]
  GTP + AH2 + S-adenosyl-L-methionine = (8S)-3',8-cyclo-7,8-dihydroguanosine 5'-triphosphate + 5'-deoxyadenosine + L-methionine + A + H(+) [RHEA:49576]
Other members. Genes: ENSSCAG00000009058.1 (A0A8C9N0V9)
